A KEGG organism pathway
Organism: Tessaracoccus aquimaris (Prokaryotes > Bacteria > Actinomycetota > Tessaracoccus)
Genes are placed on KEGG's reference pathway by orthology. The organism may not use every step.

Reactions:
* Phosphoenolpyruvate <=> 3-Phosphonopyruvate (R00661, EC 5.4.2.9). Catalysed by phosphoenolpyruvate phosphomutase / 2-hydroxyethylphosphonate cytidylyltransferase: BW730_00185.
* 3-Phosphonopyruvate => Phosphonoacetaldehyde. 3-Phosphonopyruvate <=> Phosphonoacetaldehyde + CO2 (R04053, EC 4.1.1.82). Catalysed by phosphonopyruvate decarboxylase: BW730_00190.

The pathway described above: Phosphonate and phosphinate metabolism - Tessaracoccus aquimaris
KEGG pathway tes00440
Class: Metabolism > Metabolism of other amino acids
